# Glycine, serine and threonine metabolism - Borrelia turcica
KEGG pathway btur00260
Organism: Borrelia turcica (Prokaryotes > Bacteria > Spirochaetota > Borrelia)
Projected from a reference pathway through KEGG orthologs, so not all of it need apply to this organism.
Class: Metabolism > Amino acid metabolism

## Reactions
  Glycine <=> L-Serine. 5,10-Methylenetetrahydrofolate + Glycine + H2O <=> Tetrahydrofolate + L-Serine (R00945, EC 2.1.2.1). Catalysed by glycine hydroxymethyltransferase: glyA (DB313_03135).
  2-Phospho-D-glycerate <=> 3-Phospho-D-glycerate (R01518, EC 5.4.2.11). Catalysed by 2,3-bisphosphoglycerate-dependent phosphoglycerate mutase: DB313_03445.
